KBase model GCF_000265525.1: Cofactor and Prosthetic Group Biosynthesis
Organism: Thermococcus cleftensis
4 reactions and 1 gene.
The model file names no subsystems; reactions are grouped by the subsystem or pathway that their identifiers have in BiGG, VMH, KEGG or MetaCyc, so a group may be only a fragment of its pathway.

1. thiazole phosphate synthesis
   ATP + L-Tyrosine + L-Cysteine + 1-deoxy-D-xylulose5-phosphate -> H2O + CO2 + PPi + AMP + L-Alanine + 2 H+ + 4-Methyl-5--2-phosphoethyl-thiazole + 4-Hydroxy-benzylalcohol  (cytosol)
   Genes: CL1_RS02540

2. protoporphyrinogen oxidase (anaerobic), EC 1.3.3.4
   3 Fumarate + ProtoporphyrinogenIX -> 3 Succinate + Protoporphyrin  (cytosol)

3. 4-amino-2-methyl-5-phosphomethylpyrimidine synthetase
   H2O + NAD + AIR -> NADH + 2 Formate + 4 H+ + 4-Amino-5-phosphomethyl-2-methylpyrimidine  (cytosol)

4. S-adenosylmethione:2-demethylmenaquinone methyltransferase
   S-Adenosyl-L-methionine + 2-Demethylmenaquinone 8 -> S-Adenosyl-homocysteine + H+ + Menaquinone 8  (cytosol)